One subsystem of AGORA2 Lysinibacillus fusiformis ZC1, a genome-scale metabolic model of Lysinibacillus fusiformis ZC1, version 2.01: 18 reactions and 41 genes.
Reactions are grouped by the subsystem they have in other AGORA2 strains.

1. alpha-amino acid:NADP+ oxidoreductase (deaminating)
   alpha-Amino acid + H2O + NADP+ <-> 2-Oxocarboxylate + NADPH + Ammonium  (cytoplasm)
   Genes: WP_004227865.1 or BFZC1_RS16360 or WP_004231189.1

2. L-amino-aicd:NAD+ oxidoreductase (deaminating)
   H2O + L-2-Amino acid + NAD+ <-> 2-Oxocarboxylate + NADH + Ammonium  (cytoplasm)
   Genes: BFZC1_RS16360 or WP_004231189.1

3. D-Amino acid:pyruvate aminotransferase
   D-Amino acid + H+ + Pyruvate <-> 2-Oxocarboxylate + D-alanine  (cytoplasm)
   Genes: WP_004226078.1

4. ADP:alpha-D-aldose-1-phosphate adenylyltransferase
   ADP + beta-L-Aldose 1-phosphate <-> ADP-aldose + phosphate  (cytoplasm)
   Genes: WP_004228367.1 or BFZC1_RS09610

5. Amide hydrolase
   Amide + H2O <-> R total + Ammonium  (cytoplasm)
   Genes: BFZC1_RS12315 or BFZC1_RS04695 or WP_004226697.1 or BFZC1_RS12800

6. cyclic 2,3-diphosphoglycerate synthase
   2,3-bisphosphonato-D-glycerate(5-) + ATP + H+ <-> ADP + Cyclic 2,3-bisphospho-D-glycerate + phosphate  (cytoplasm)
   Genes: WP_004233581.1 or BFZC1_RS22010

7. D-Glyceraldehyde 3-phosphate phosphatase
   L-arginine + Glyceraldehyde 3-phosphate <-> H+ + L-N2-(2-Carboxyethyl)arginine + phosphate  (cytoplasm)
   Genes: WP_004269482.1 or BFZC1_RS17450 or WP_004269448.1 or BFZC1_RS17280

8. Carboxylic Acid Dissociation, EC 4.2.1.1
   CO2 + H2O <-> H+ + Bicarbonate  (cytoplasm)
   Genes: BFZC1_RS03935 or WP_004225593.1
   MetaNetX MNXR2856

9. Peptidylproline Cis-Trans-Isomerase, EC 5.2.1.8
   Peptidylproline-(Omega=0) <-> Peptidylproline-(Omega=180)  (cytoplasm)
   Genes: WP_004230767.1
   Rhea 16240; KEGG R04273

10. S-Adenosyl-L-Methionine:tRNA Guanine N7-Methyltransferase;, EC 2.1.1.33
   tRNA-Containing-N7-Methylguanine + S-Adenosyl-L-homocysteine + H+ <-> tRNA-Guanine + S-Adenosyl-L-methionine  (cytoplasm)
   Genes: WP_004228131.1
   Rhea 42711; KEGG R00600

11. alcohol:NAD+ oxidoreductase
   2-Hydroxymethylnaphthalene + NAD+ <-> 2-Naphthaldehyde + H+ + NADH  (cytoplasm)
   Genes: BFZC1_RS00865 or WP_004231442.1 or WP_004226138.1 or BFZC1_RS05085 or WP_004226990.1 or BFZC1_RS16960 or BFZC1_RS08340 or WP_004224634.1 or BFZC1_RS10915

12. alcohol:NAD+ oxidoreductase
   1-Hydroxymethylnaphthalene + NAD+ <-> 1-Naphthaldehyde + H+ + NADH  (cytoplasm)
   Genes: BFZC1_RS10915 or WP_004224634.1 or BFZC1_RS16960 or WP_004226990.1 or BFZC1_RS08340 or BFZC1_RS05085 or BFZC1_RS00865 or WP_004226138.1 or WP_004231442.1

13. primary_alcohol:NAD+ oxidoreductase
   Primary alcohol + NAD+ <-> Aldehyde + H+ + NADH  (cytoplasm)
   Genes: BFZC1_RS00865 or WP_004231442.1 or WP_004226138.1 or BFZC1_RS05085 or BFZC1_RS16960 or WP_004226990.1 or BFZC1_RS08340 or WP_004224634.1 or BFZC1_RS10915

14. [Acetyl-CoA carboxylase] phosphate phosphohydrolase
   [Acetyl-CoA carboxylase] phosphate + H2O <-> [Acetyl-CoA carboxylase] + H+ + phosphate  (cytoplasm)
   Genes: WP_004269464.1 or WP_004231897.1 or WP_004231891.1

15. Peroxidase (Multiple Substrates), EC 1.11.1.21, 1.11.1.6, 1.11.1.7
   Hydrogen peroxide + methanol -> formaldehyde + 2 H2O  (cytoplasm)
   Genes: BFZC1_RS22450 or WP_004233810.1 or BFZC1_RS15515 or BFZC1_RS00455 or WP_004230849.1 or BFZC1_RS00715 or WP_004229336.1
   Rhea 30694; KEGG R00602; MetaNetX MNXR103159

16. Secondary_alcohol:NAD+ oxidoreductase
   Secondary alcohol + NAD+ <-> H+ + Ketone + NADH  (cytoplasm)
   Genes: BFZC1_RS00865 or WP_004231442.1 or WP_004226138.1 or WP_004226990.1 or BFZC1_RS16960 or BFZC1_RS08340 or BFZC1_RS05085 or WP_004224634.1 or BFZC1_RS10915

17. CTP:D-Tagatose 6-Phosphate 1-Phosphotransferase
   D-tagatofuranose 6-phosphate(2-) + CTP <-> D-tagatofuranose 1,6-bisphosphate(4-) + CDP + H+  (cytoplasm)
   Genes: BFZC1_RS22820 or WP_004233969.1
   MetaNetX MNXR105355

18. ITP:D-Tagatose 6-Phosphate 1-Phosphotransferase
   D-tagatofuranose 6-phosphate(2-) + ITP(3-) <-> D-tagatofuranose 1,6-bisphosphate(4-) + H+ + IDP(3-)  (cytoplasm)
   Genes: WP_004233969.1 or BFZC1_RS22820
   MetaNetX MNXR105356

Subsystem: Miscellaneous